A KEGG organism pathway
Organism: Sphingorhabdus lutea (Prokaryotes > Bacteria > Alphaproteobacteria > Sphingorhabdus)
The steps and any description are KEGG's general ones. This genome's genes are matched to them by orthology.

Reaction sequence 1
1) 3-Phospho-D-glycerate => 3-Phosphonooxypyruvate. 3-Phospho-D-glycerate + NAD+ <=> 3-Phosphonooxypyruvate + NADH + H+ (R01513, EC 1.1.1.95). Catalysed by D-3-phosphoglycerate dehydrogenase / 2-oxoglutarate reductase: LPB140_11365.
2) 3-Phosphonooxypyruvate => O-Phospho-L-serine. O-Phospho-L-serine + 2-Oxoglutarate <=> 3-Phosphonooxypyruvate + L-Glutamate (R04173, EC 2.6.1.52). Catalysed by phosphoserine aminotransferase: LPB140_11370.
3) O-Phospho-L-serine => L-Serine. O-Phospho-L-serine + H2O <=> L-Serine + Orthophosphate (R00582, EC 3.1.3.3). Catalysed by phosphoserine phosphatase: LPB140_09055.

Further reactions
  Glycine => L-Serine. 5,10-Methylenetetrahydrofolate + Glycine + H2O <=> Tetrahydrofolate + L-Serine (R00945, EC 2.1.2.1). Catalysed by glycine hydroxymethyltransferase: glyA (LPB140_08765).
  2-Phospho-D-glycerate <=> Phosphoenolpyruvate. 2-Phospho-D-glycerate <=> Phosphoenolpyruvate + H2O (R00658, EC 4.2.1.11). Catalysed by enolase 1/2/3: LPB140_07980.
  Phosphoenolpyruvate => Oxaloacetate. Orthophosphate + Oxaloacetate <=> H2O + Phosphoenolpyruvate + CO2 (R00345, EC 4.1.1.31). Catalysed by phosphoenolpyruvate carboxylase: LPB140_11950.
  Oxaloacetate => (S)-Malate. (S)-Malate + NAD+ <=> Oxaloacetate + NADH + H+ (R00342, EC 1.1.1.37). Catalysed by malate dehydrogenase: LPB140_02925.
  Acetate <=> Acetyl-CoA. ATP + Acetate + CoA <=> AMP + Diphosphate + Acetyl-CoA (R00235, EC 6.2.1.1). Catalysed by acetyl-CoA synthetase: LPB140_03450.
  (2R)-3-Sulfolactate => 3-Sulfopyruvate. (2R)-3-Sulfolactate + NAD+ <=> 3-Sulfopyruvate + NADH + H+ (R07136, EC 1.1.1.37). Catalysed by malate dehydrogenase: LPB140_02925.
  Glycerone phosphate <=> D-Fructose 1,6-bisphosphate. D-Fructose 1,6-bisphosphate <=> Glycerone phosphate + D-Glyceraldehyde 3-phosphate (R01068, EC 4.1.2.13). Catalysed by fructose-bisphosphate aldolase, class I: LPB140_07075.
  D-Fructose 1,6-bisphosphate => D-Fructose 6-phosphate. D-Fructose 1,6-bisphosphate + H2O <=> D-Fructose 6-phosphate + Orthophosphate (R00762, EC 3.1.3.11). Catalysed by fructose-1,6-bisphosphatase II / sedoheptulose-1,7-bisphosphatase: LPB140_02450.
  L-Serine => 5,10-Methylenetetrahydromethanopterin. L-Serine + 5,6,7,8-Tetrahydromethanopterin <=> 5,10-Methylenetetrahydromethanopterin + Glycine + H2O (R09099, EC 2.1.2.1). Catalysed by glycine hydroxymethyltransferase: glyA.
  2-Phospho-D-glycerate <=> 3-Phospho-D-glycerate (R01518, EC 5.4.2.11). Catalysed by 2,3-bisphosphoglycerate-dependent phosphoglycerate mutase: gpmA (LPB140_01960).
  S-(Hydroxymethyl)glutathione => S-Formylglutathione. S-(Hydroxymethyl)glutathione + NAD+ <=> S-Formylglutathione + NADH + H+ (R06983, EC 1.1.1.284). Catalysed by S-(hydroxymethyl)glutathione dehydrogenase / alcohol dehydrogenase: LPB140_04890, LPB140_05400.

Compounds on the reference map, across all species
CO2; Pyruvate; Acetyl-CoA; Acetate; Oxaloacetate; Glycine; Glyoxylate; Formate; L-Serine; Formaldehyde; Phosphoenolpyruvate; L-Tyrosine; D-Fructose 6-phosphate; Tetrahydrofolate; Glycerone phosphate; D-Glyceraldehyde 3-phosphate; Methanol; 5,10-Methylenetetrahydrofolate; (S)-Malate; Hydroxypyruvate; Glycerone; 3-Phospho-D-glycerate; D-Ribulose 5-phosphate; Methylamine; Acetyl phosphate; D-Xylulose 5-phosphate; CO; D-Glycerate; 2-Oxoadipate; D-Fructose 1,6-bisphosphate; Tyramine; Dimethylamine; Trimethylamine; Sulfoacetaldehyde; 2-Phospho-D-glycerate; Methanofuran; Coenzyme F420; Formylmethanofuran; O-Phospho-L-serine; S-Formylglutathione; N-Methyl-L-glutamate; Reduced coenzyme F420; Trimethylamine N-oxide; 5,6,7,8-Tetrahydromethanopterin; 5-Formyl-5,6,7,8-tetrahydromethanopterin; Methane; 3-Phosphonooxypyruvate; Coenzyme M; 2-(Methylthio)ethanesulfonate; 5,10-Methenyltetrahydromethanopterin; L-Malyl-CoA; 5,10-Methylenetetrahydromethanopterin; 5-Methyl-5,6,7,8-tetrahydromethanopterin; Coenzyme B; 5-Amino-6-(1-D-ribitylamino)uracil; Coenzyme M 7-mercaptoheptanoylthreonine-phosphate heterodisulfide; 3-Sulfopyruvate; D-arabino-Hex-3-ulose 6-phosphate; (2R)-O-Phospho-3-sulfolactate; (2R)-3-Sulfolactate; S-(Hydroxymethyl)glutathione; (R)-(Homo)2-citrate; 2-Oxopimelate; 2-Oxosuberate; 7-Oxoheptanoic acid; 7-Mercaptoheptanoic acid; 7-Mercaptoheptanoylthreonine; (-)-threo-Iso(homo)2-citrate; (R)-(Homo)3-citrate; (-)-threo-Iso(homo)3-citrate; 5-Methyl-H4SPT; Tetrahydrosarcinapterin; Coenzyme F420-3; Coenzyme F420-1; Coenzyme F420-0; 7,8-Didemethyl-8-hydroxy-5-deazariboflavin; (2S)-Lactyl-2-diphospho-5'-guanosine; (2S)-2-Phospholactate; cis-(Homo)2-aconitate; cis-(Homo)3-aconitate; gamma-Glutamyltyramine; (5-Formylfuran-3-yl)methyl phosphate; [5-(Aminomethyl)furan-3-yl]methyl phosphate; [5-(Aminomethyl)furan-3-yl]methyl diphosphate; (4-{4-[2-(gamma-L-Glutamylamino)ethyl]phenoxymethyl}furan-2-yl)methanamine; 5-Amino-5-(4-hydroxybenzyl)-6-(D-ribitylimino)-5,6-dihydrouracil; Dehydro coenzyme F420-0; Enolpyruvoyl-2-diphospho-5'-guanosine

This pathway is Methane metabolism - Sphingorhabdus lutea.
KEGG pathway sphl00680
Class: Metabolism > Energy metabolism

Methane is metabolized principally by methanotrophs and methanogens in the global carbon cycle. Methanotrophs consume methane as the only source of carbon, while methanogens produce methane as a metabolic byproduct. Methylotrophs, which are microorganisms that can obtain energy for growth by oxidizing one-carbon compounds, such as methanol and methane, are situated between methanotrophs and methanogens. Methanogens can obtain energy for growth by converting a limited number of substrates to methane under anaerobic conditions. Three types of methanogenic pathways are known: CO2 to methane, methanol to methane, and acetate to methane. Methanogens use 2-mercaptoethanesulfonate (CoM; coenzyme M) as the terminal methyl carrier in methanogenesis and have four enzymes for CoM biosynthesis. Coenzyme B-Coenzyme M heterodisulfide reductase (Hdr), requiring for the final reaction steps of methanogenic pathway, is divided into two types: cytoplasmic HdrABC in most methanogens and membrane-bound HdrED in Methanosarcina species. In methanotrophs and methyltrophs methane is oxidized to form formaldehyde, which is at the diverging point for further oxidation to CO2 for energy source and assimilation for biosynthesis. There are three pathways that convert formaldehyde to C2 or C3 compounds: serine pathway, ribulose monophosphate pathway, and xylulose monophosphate pathway. The first two pathways are found in prokaryotes and the third is found in yeast. As a special case of methylotrophs, various amines can be used as carbon sources in trimethylamine metabolism.

Modules complete in this genome
  Serine biosynthesis, glycerate-3P => serine (M00020)

Related pathways
  Glycolysis / Gluconeogenesis; Pentose phosphate pathway; Glycine, serine and threonine metabolism; Lysine biosynthesis; Glyoxylate and dicarboxylate metabolism; Riboflavin metabolism; Folate biosynthesis; Nitrogen metabolism; Sulfur metabolism
